Hexose metabolism in Ohtaekwangia koreensis

Class: Carbohydrate metabolism. Proteins placed by automatic annotation (unreviewed entries).

Member: aldose 1-epimerase (EC 5.1.3.3). Genes: SAMN05660236_4957 (A0A1T5MCH0)
  alpha-D-glucose = beta-D-glucose [RHEA:10264]
